Vesicle trafficking > endocytic trafficking > Retromer-mediated protein recycling > Retromer complex > component VPS29
Sequoiadendron giganteum, MapMan bin assignment (PLAZA 5.0)

Identifier: 22.4.2.1.2
Parent bin: Vesicle trafficking > endocytic trafficking > Retromer-mediated protein recycling > Retromer complex

Genes assigned to this bin (1):
- SEGI_34945
